NRXN1 deletion syndrome
Rattus norvegicus pathway, WikiPathways WP5398
This pathway was inferred from Homo sapiens pathway WP5398.gpml (WP5398_r134435) with a 94.0% conversion rate.
Classified as: disease pathway; autism spectrum disorder; paranoid schizophrenia; schizophrenia pathway

Mutations or loss of the NRXN1 gene, located on chromosome 2, is associated with severe brain disorders, autism, schizophrenia, and developmental delay. NRXN1 binds to neurolignins bridging the synaptic cleft. Alternatively spliced NRXN1 and NRXN3 influence the expression of NMDA and AMPA receptors.

Steps of the pathway (the order is not curated; it follows the arrows of the diagram):
1. Mir196a (Mir196a2) -| Nrxn1 (PMID 34158819)
2. Nrxn1 binds Nlgn1 (PMID 14522992, 8576240)
3. Nrxn1 binds NLGN4X (PMID 8576240)
4. Nrxn1 binds Nlgn2 (PMID 8576240)
5. Nrxn1 binds Nlgn3 (PMID 8576240)
6. Nrxn1 stimulates NMDA receptor (Grin3b, Grin2c, Grin2b, Grin1, Grin3a, Grin2a, Grin2d) (PMID 36205393)
7. Nrxn1 -| AMPA receptor (Gria4, Gria1, Gria2, Gria3) (PMID 36205393)
8. Nlgn1 binds Dlg4 (PMID 9278515)

Gene products (17): Grin3b, Grin2c, Grin2b, Grin1, Nrxn1, Nlgn2, Gria4, Grin3a, Dlg4, Grin2a, Gria1, Nlgn1, Nlgn3, Gria2, Gria3, Grin2d, Mir196a2

Diagram labels: Alternatively spliced Nrxn1SS4+
References:
- Irie M et al. (1997) Binding of neuroligins to PSD-95. Science. PMID 9278515
- Ichtchenko K et al. (1996) Structures, alternative splicing, and neurexin binding of multiple neuroligins. J Biol Chem. PMID 8576240
- Fan Y et al. (2021) miR-196a-2 Promotes Malignant Progression of Thyroid Carcinoma by Targeting NRXN1. Comput Math Methods Med. PMID 34158819
- Comoletti D et al. (2003) Characterization of the interaction of a recombinant soluble neuroligin-1 with neurexin-1beta. J Biol Chem. PMID 14522992
- Dai J et al. (2022) Distinct neurexin-cerebellin complexes control AMPA- and NMDA-receptor responses in a circuit-dependent manner. Elife. PMID 36205393